Organism: Micromonas commoda
Source: MapMan bin assignment (PLAZA 5.0)

Genes assigned to this bin (1):
- MCO11G533

MapMan bin: Cell cycle organisation > DNA replication > elongation > DNA polymerase delta complex > component POLD4
Identifier: 13.2.3.2.4
Parent bin: Cell cycle organisation > DNA replication > elongation > DNA polymerase delta complex
